A KEGG organism pathway
Organism: Candidatus Kinetoplastidibacterium blastocrithidiae (ex Strigomonas culicis) (Prokaryotes > Bacteria > Betaproteobacteria > Kinetoplastidibacterium)
The steps and any description are KEGG's general ones. This genome's genes are matched to them by orthology.

Reaction sequence 1
(1) D-Fructose 6-phosphate => D-Glucosamine 6-phosphate. L-Glutamine + D-Fructose 6-phosphate <=> L-Glutamate + D-Glucosamine 6-phosphate (R00768, EC 2.6.1.16). Catalysed by glutamine---fructose-6-phosphate transaminase (isomerizing): glmS (CKBE_00203).
(2) D-Glucosamine 6-phosphate <=> alpha-D-Glucosamine 1-phosphate. alpha-D-Glucosamine 1-phosphate <=> D-Glucosamine 6-phosphate (R02060, EC 5.4.2.10). Catalysed by phosphoglucosamine mutase: glmM (CKBE_00309).
(3) alpha-D-Glucosamine 1-phosphate => N-Acetyl-alpha-D-glucosamine 1-phosphate. Acetyl-CoA + alpha-D-Glucosamine 1-phosphate <=> CoA + N-Acetyl-alpha-D-glucosamine 1-phosphate (R05332, EC 2.3.1.157). Catalysed by bifunctional UDP-N-acetylglucosamine pyrophosphorylase / glucosamine-1-phosphate N-acetyltransferase: glmU (CKBE_00202).
(4) N-Acetyl-alpha-D-glucosamine 1-phosphate => UDP-N-acetyl-alpha-D-glucosamine. UTP + N-Acetyl-alpha-D-glucosamine 1-phosphate <=> Diphosphate + UDP-N-acetyl-alpha-D-glucosamine (R00416, EC 2.7.7.23). Catalysed by bifunctional UDP-N-acetylglucosamine pyrophosphorylase / glucosamine-1-phosphate N-acetyltransferase: glmU.
(5) UDP-N-acetyl-alpha-D-glucosamine => UDP-N-acetyl-3-(1-carboxyvinyl)-D-glucosamine. Phosphoenolpyruvate + UDP-N-acetyl-alpha-D-glucosamine <=> UDP-N-acetyl-3-(1-carboxyvinyl)-D-glucosamine + Orthophosphate (R00660, EC 2.5.1.7). Catalysed by UDP-N-acetylglucosamine 1-carboxyvinyltransferase: murA (CKBE_00191).
(6) UDP-N-acetyl-3-(1-carboxyvinyl)-D-glucosamine => UDP-N-acetylmuramate. UDP-N-acetylmuramate + NAD+ <=> UDP-N-acetyl-3-(1-carboxyvinyl)-D-glucosamine + NADH + H+ (R03191, EC 1.3.1.98). Catalysed by UDP-N-acetylmuramate dehydrogenase: murB (CKBE_00644). Alternatively: UDP-N-acetylmuramate + NADP+ <=> UDP-N-acetyl-3-(1-carboxyvinyl)-D-glucosamine + NADPH + H+ (R03192, EC 1.3.1.98). Catalysed by UDP-N-acetylmuramate dehydrogenase: murB.

The pathway described above: Amino sugar and nucleotide sugar metabolism - Candidatus Kinetoplastidibacterium blastocrithidiae (ex Strigomonas culicis)
KEGG pathway kbl00520
Class: Metabolism > Glycan biosynthesis and metabolism

Modules complete in this genome
- UDP-GlcNAc biosynthesis, prokaryotes, Fru-6P => UDP-GlcNAc (M00909)
- UDP-MurNAc biosynthesis, Fru-6P => UDP-MurNAc (M00995)
